Potri.014G075200 targets
Populus trichocarpa, PlantRegMap

Method: promoter scan with the factor's binding motif, no further support

Genes with the motif in their promoter (359):
Potri.009G126900, Potri.016G115600, Potri.012G014400, Potri.006G187600, Potri.009G003100, Potri.005G067300, Potri.013G020600, Potri.004G078700, Potri.018G119900, Potri.005G230300, Potri.010G159900, Potri.012G085600, Potri.005G052900, Potri.010G196700, Potri.001G123200, Potri.003G209200, Potri.007G144400, Potri.007G008600, Potri.015G120100, Potri.016G010300, Potri.004G209200, Potri.001G374400, Potri.011G047100, Potri.002G119200, Potri.004G120700,
Potri.010G069500, Potri.019G023500, Potri.001G264800, Potri.015G096200, Potri.006G015400, Potri.018G095300, Potri.001G293000, Potri.004G126900, Potri.006G267400, Potri.007G076600, Potri.008G023900, Potri.015G119700, Potri.001G125200, Potri.004G165300, Potri.001G203200, Potri.001G409700, Potri.019G117100, Potri.006G036100, Potri.019G038500, Potri.004G048300, Potri.006G114200, Potri.003G123800, Potri.003G031200, Potri.003G051100, Potri.007G007700,
Potri.001G203900, Potri.012G094500, Potri.017G124100, Potri.017G032400, Potri.014G117000, Potri.008G050800, Potri.001G296700, Potri.010G191000, Potri.001G265600, Potri.002G135400, Potri.011G129000, Potri.006G209100, Potri.005G037800, Potri.010G140000, Potri.001G172900, Potri.012G024700, Potri.012G121000, Potri.018G094500, Potri.018G081300, Potri.003G055700, Potri.010G195200, Potri.010G212400, Potri.002G217800, Potri.012G072900, Potri.006G222200,
Potri.015G081400, Potri.019G116900, Potri.007G050900, Potri.005G038000, Potri.008G024500, Potri.011G087700, Potri.010G111400, Potri.007G089600, Potri.002G144700, Potri.011G033400, Potri.013G103100, Potri.001G203700, Potri.001G330000, Potri.008G176000, Potri.002G128400, Potri.014G096000, Potri.014G083900, Potri.014G050100, Potri.002G152600, Potri.002G229900, Potri.018G066100, Potri.015G050700, Potri.013G119900, Potri.004G125900, Potri.018G099800,
Potri.006G154600, Potri.004G172100, Potri.019G084300, Potri.017G029000, Potri.004G219200, Potri.010G005900, Potri.011G089800, Potri.002G011900, Potri.002G162900, Potri.001G113400, Potri.T004900, Potri.005G214200, Potri.002G049600, Potri.010G129500, Potri.013G041300, Potri.003G032400, Potri.007G107900, Potri.011G158500, Potri.010G249500, Potri.001G227300, Potri.002G088200, Potri.001G463500, Potri.015G091200, Potri.007G038900, Potri.014G017100,
Potri.017G095900, Potri.004G103800, Potri.011G123000, Potri.013G100900, Potri.017G024800, Potri.006G036200, Potri.001G410100, Potri.017G028100, Potri.001G269100, Potri.019G050700, Potri.007G100300, Potri.008G106400, Potri.013G153100, Potri.006G029100, Potri.013G055900, Potri.001G240400, Potri.010G245900, Potri.001G180500, Potri.T048100, Potri.016G030100, Potri.019G120300, Potri.003G053700, Potri.007G013900, Potri.011G078900, Potri.003G223500,
Potri.014G012600, Potri.017G010600, Potri.009G031300, Potri.T048000, Potri.005G096800, Potri.006G070400, Potri.018G110600, Potri.007G090100, Potri.009G009800, Potri.001G363000, Potri.007G050400, Potri.T162200, Potri.002G230900, Potri.007G090600, Potri.015G137500, Potri.006G160800, Potri.008G003200, Potri.007G035800, Potri.012G062400, Potri.014G040800, Potri.001G037200, Potri.001G202700, Potri.011G027400, Potri.019G084200, Potri.002G040400,
Potri.005G248800, Potri.006G201700, Potri.004G080100, Potri.006G113100, Potri.010G190600, Potri.004G164700, Potri.014G159700, Potri.T033400, Potri.T162400, Potri.004G124300, Potri.002G011500, Potri.003G152300, Potri.001G067000, Potri.001G067100, Potri.003G223200, Potri.017G034400, Potri.001G228500, Potri.014G010900, Potri.001G110900, Potri.007G021300, Potri.007G067300, Potri.007G009800, Potri.018G115800, Potri.018G148300, Potri.006G268800,
Potri.003G048400, Potri.011G031700, Potri.008G066000, Potri.012G094600, Potri.013G035900, Potri.001G144000, Potri.019G078900, Potri.001G203500, Potri.008G098400, Potri.019G075800, Potri.018G058400, Potri.002G036900, Potri.010G073400, Potri.012G027800, Potri.001G314700, Potri.007G047200, Potri.018G103500, Potri.007G059600, Potri.009G128000, Potri.011G030900, Potri.013G084400, Potri.008G108800, Potri.004G192200, Potri.001G241300, Potri.011G103400,
Potri.010G084100, Potri.006G268400, Potri.008G219200, Potri.010G210600, Potri.001G036000, Potri.012G004800, Potri.002G160600, Potri.007G032300, Potri.007G062700, Potri.004G150000, Potri.005G241700, Potri.002G150800, Potri.018G130700, Potri.T038500, Potri.003G122200, Potri.018G104600, Potri.011G023500, Potri.010G210700, Potri.010G054600, Potri.012G123000, Potri.003G157800, Potri.010G179200, Potri.009G094100, Potri.001G190400, Potri.017G011600,
Potri.010G233400, Potri.017G099900, Potri.018G019400, Potri.012G104700, Potri.014G040400, Potri.018G103000, Potri.001G042000, Potri.004G165100, Potri.002G159400, Potri.015G103500, Potri.013G124900, Potri.003G088100, Potri.001G184700, Potri.011G039500, Potri.005G038300, Potri.016G066900, Potri.T053300, Potri.019G082900, Potri.013G088700, Potri.012G028300, Potri.009G046100, Potri.008G003100, Potri.018G125300, Potri.006G273000, Potri.008G023300,
Potri.008G074800, Potri.010G201400, Potri.013G018100, Potri.017G079100, Potri.004G066300, Potri.001G194700, Potri.001G471000, Potri.008G042200, Potri.007G047500, Potri.005G012700, Potri.012G058400, Potri.017G096600, Potri.003G072000, Potri.010G245800, Potri.006G233700, Potri.010G153300, Potri.002G209800, Potri.017G028200, Potri.002G134500, Potri.018G066400, Potri.T038300, Potri.011G035600, Potri.007G112800, Potri.015G069200, Potri.002G167000,
Potri.008G203800, Potri.001G269300, Potri.002G222900, Potri.015G131900, Potri.012G020200, Potri.007G114400, Potri.001G151200, Potri.008G189100, Potri.014G095100, Potri.001G057000, Potri.008G126400, Potri.019G038800, Potri.003G150300, Potri.001G469000, Potri.002G245300, Potri.006G086100, Potri.002G203100, Potri.T092700, Potri.013G043100, Potri.003G001900, Potri.010G008900, Potri.016G007700, Potri.016G037000, Potri.009G167100, Potri.016G129600,
Potri.008G104900, Potri.017G130700, Potri.003G219700, Potri.010G010700, Potri.004G164900, Potri.001G203800, Potri.001G122800, Potri.004G040700, Potri.017G021000, Potri.010G027700, Potri.006G058300, Potri.007G137700, Potri.015G133600, Potri.009G006700, Potri.016G136800, Potri.009G033500, Potri.017G104700, Potri.001G203300, Potri.016G010400, Potri.010G042900, Potri.017G004700, Potri.005G150900, Potri.004G003400, Potri.019G123900, Potri.006G240200,
Potri.005G049900, Potri.002G069300, Potri.006G101200, Potri.015G119400, Potri.002G219500, Potri.001G090200, Potri.002G231000, Potri.006G117600, Potri.002G025200
